Protein lipoylation via endogenous pathway in Cyanobacterium aponinum PCC 10605

Class: Protein modification. Proteins placed by automatic annotation (unreviewed entries).

Sub-pathway: protein N(6)-(lipoyl)lysine from octanoyl-[acyl-carrier-protein]
Step 1 of 2: lipoyl(octanoyl) transferase (EC 2.3.1.181). Genes: lipB (Cyan10605_2201, K9Z6C0)
  octanoyl-[ACP] + L-lysyl-[protein] = N(6)-octanoyl-L-lysyl-[protein] + holo-[ACP] + H(+) [RHEA:17665]
Step 2 of 2: lipoyl synthase (EC 2.8.1.8). Genes: lipA (Cyan10605_0399, K9Z2C9), lipA (Cyan10605_3152, K9ZA27)
  [[Fe-S] cluster scaffold protein carrying a second [4Fe-4S](2+) cluster] + N(6)-octanoyl-L-lysyl-[protein] + 2 oxidized [2Fe-2S]-[ferredoxin] + 2 S-adenosyl-L-methionine + 4 H(+) = [[Fe-S] cluster scaffold protein] + N(6)-[(R)-dihydrolipoyl]-L-lysyl-[protein] + 4 Fe(3+) + 2 hydrogen sulfide + 2 5'-deoxyadenosine + 2 L-methionine + 2 reduced [2Fe-2S]-[ferredoxin] [RHEA:16585]
